A KEGG organism pathway
Organism: Lelliottia sp. WB101 (Prokaryotes > Bacteria > Enterobacteria > Lelliottia)
Genes are placed on KEGG's reference pathway by orthology. The organism may not use every step.

## Genes
  DAI21_06670: preprotein translocase subunit SecY [K03076]
  DAI21_03350: protein translocase subunit SecE [K03073]
  DAI21_07355: preprotein translocase subunit SecG [K03075]
  secD (DAI21_21800): protein translocase subunit SecD [K03072]
  DAI21_21795: protein translocase subunit SecF [K03074]
  DAI21_21805: preprotein translocase subunit YajC [K03210]
  DAI21_04375: membrane protein insertase YidC [K03217]
  DAI21_00710: preprotein translocase subunit SecA [K03070; EC 7.4.2.8]
  DAI21_03765: protein-export chaperone SecB [K03071]
  DAI21_00715: secA regulator SecM [K13301]
  DAI21_10390: signal recognition particle protein [K03106; EC 3.6.5.4]
  ffs (DAI21_21530): signal recognition particle sRNA small type [K01983]
  DAI21_05470: Sec-independent protein translocase protein TatA [K03116]
  DAI21_05475: Sec-independent protein translocase TatB [K03117]
  tatC (DAI21_05480): twin-arginine translocase subunit TatC [K03118]
  DAI21_20650: twin-arginine translocase subunit TatE [K03425]
  DAI21_10795: signal peptidase I [K03100; EC 3.4.21.89]
  lspA (DAI21_01020): lipoprotein signal peptidase [K03101; EC 3.4.23.36]

The pathway described above: Protein export - Lelliottia sp. WB101
KEGG pathway lew03060
Class: Genetic Information Processing > Folding, sorting and degradation

The protein export is the active transport of proteins from the cytoplasm to the exterior of the cell, or to the periplasmic compartment in Gram-negative bacteria. The sec dependent pathway is the general protein export system that transports newly synthesized proteins into or across the cell membrane. The translocation channel is formed from a conserved trimeric membrane protein complex, called the Sec61/SecY complex. The twin-arginine translocation (Tat) pathway is another protein transport system that transports folded proteins in bacteria, archaea, and chloroplasts. Many Tat systems comprise three functionally different membrane proteins, TatA, TatB, and TatC, but TatA and TatE seem to have overlapping functions, with TatA having by far the more important role.
